Pathway: Biosynthesis of various other secondary metabolites - Streptomyces aurantiacus
KEGG pathway sgm00997
Organism: Streptomyces aurantiacus (Prokaryotes > Bacteria > Actinomycetota > Streptomyces)
The steps and any description are KEGG's general ones. This genome's genes are matched to them by orthology.
Class: Metabolism > Biosynthesis of other secondary metabolites

Reactions
* gamma-L-Glutamyl-L-propargylglycine => L-gamma-Glutamyl-(3R)-L-beta-ethynylserine. gamma-L-Glutamyl-L-propargylglycine + 2-Oxoglutarate + Oxygen <=> L-gamma-Glutamyl-(3R)-L-beta-ethynylserine + Succinate + CO2 (R12411, EC 1.14.11.-). Catalysed by L-gamma-glutamyl-L-propargylglycine hydroxylase: GCM10017557_20670.
* Dimethylallyl diphosphate + Isopentenyl diphosphate <=> Diphosphate + Geranyl diphosphate (R01658, EC 2.5.1.1). Catalysed by geranylgeranyl diphosphate synthase, type I: GCM10017557_11410, GCM10017557_15370, GCM10017557_16040, GCM10017557_16760, GCM10017557_26400.
* Geranyl diphosphate + Isopentenyl diphosphate <=> Diphosphate + trans,trans-Farnesyl diphosphate (R02003, EC 2.5.1.10). Catalysed by geranylgeranyl diphosphate synthase, type I: GCM10017557_11410, GCM10017557_15370, GCM10017557_16040, GCM10017557_16760, GCM10017557_26400.
* trans,trans-Farnesyl diphosphate + Isopentenyl diphosphate <=> Diphosphate + Geranylgeranyl diphosphate (R02061, EC 2.5.1.29). Catalysed by geranylgeranyl diphosphate synthase, type I: GCM10017557_11410, GCM10017557_15370, GCM10017557_16040, GCM10017557_16760, GCM10017557_26400.
* L-Tyrosine => (2S)-3-(4-Hydroxyphenyl)-2-isocyanopropanoate. L-Tyrosine + D-Ribulose 5-phosphate <=> (2S)-3-(4-Hydroxyphenyl)-2-isocyanopropanoate + Hydroxyacetone + Formaldehyde + Orthophosphate + H2O (R12150, EC 4.1.99.24). Catalysed by L-tyrosine isonitrile synthase: pvcA (GCM10017557_01810).

Compounds on the reference map, across all species
Pyruvate; Acetyl-CoA; L-Glutamate; 2-Oxoglutarate; Oxaloacetate; L-Alanine; L-Lysine; L-Aspartate; L-Serine; L-Ornithine; L-Tryptophan; L-Phenylalanine; L-Tyrosine; Malonyl-CoA; D-Fructose 6-phosphate; Anthranilate; Isopentenyl diphosphate; 3-Phospho-D-glycerate; Chorismate; D-Erythrose 4-phosphate; Geranylgeranyl diphosphate; L-Aspartate 4-semialdehyde; trans,trans-Farnesyl diphosphate; D-Ornithine; O-Phospho-L-serine; N6-Hydroxy-L-lysine; L-2,3-Diaminopropanoate; N6-Acetyl-N6-hydroxy-L-lysine; 2-Amino-4-chloro-4-pentenoic acid; Aerobactin; 3-Amino-4-hydroxybenzoate; N2-Citryl-N6-acetyl-N6-hydroxy-L-lysine; 2-Amino-4,5-dihydroxy-6-oxo-7-(phosphooxy)heptanoate; Grixazone B; Cyclooctat-9-en-7-ol; Dihydromonacolin L acid; 3alpha-Hydroxy-3,5-dihydromonacolin L acid; Monacolin L acid; Monacolin J acid; Dihydromonacolin L-[acyl-carrier protein]; (S)-2-Methylbutanoyl-[acp]; Lovastatin acid; N-[(2S)-2-Amino-2-carboxyethyl]-L-glutamate; (2S)-3-(4-Hydroxyphenyl)-2-isocyanopropanoate; (2E)-3-(4-Hydroxyphenyl)-2-isocyanoprop-2-enoate; Cyclooctat-9-ene-5,7-diol; Cyclooctatin; 2-[(L-Alanin-3-ylcarbamoyl)methyl]-2-hydroxybutanedioate; 2-[(2-Aminoethylcarbamoyl)methyl]-2-hydroxybutanedioate; 2-[(L-Alanin-3-ylcarbamoyl)methyl]-3-(2-aminoethylcarbamoyl)-2-hydroxypropanoate; Staphyloferrin B; N5-Citryl-D-ornithine; Staphyloferrin A; 4-Chloro-L-lysine; L-Propargylglycine; gamma-L-Glutamyl-L-propargylglycine; L-gamma-Glutamyl-(3R)-L-beta-ethynylserine; L-beta-Ethynylserine; Cyclo(L-Trp-L-Phe); N-Methyl-cyclo(L-Trp-L-Phe); (-)-Ditryptophenaline; Fumiquinazoline F; Fumiquinazoline F-indoline-2',3'-diol; Fumiquinazoline A; Fumiquinazoline C; Fumiquinazoline D; Paerucumarin

Related pathways
* Glycolysis / Gluconeogenesis; Citrate cycle (TCA cycle); Alanine, aspartate and glutamate metabolism; Glycine, serine and threonine metabolism; Phenylalanine, tyrosine and tryptophan biosynthesis; Terpenoid backbone biosynthesis
